Hexose metabolism in Mediterraneibacter faecis

Class: Carbohydrate metabolism. Proteins placed by automatic annotation (unreviewed entries).

Member: aldose 1-epimerase (EC 5.1.3.3). Genes: GMD21_01770 (A0A844KAX8)
  alpha-D-glucose = beta-D-glucose [RHEA:10264]
